Organism: Kitasatospora setae KM-6054. Proteins placed by automatic annotation (unreviewed entries).

Sub-pathway: menaquinol from 1,4-dihydroxy-2-naphthoate
Step 2 of 2: demethylmenaquinone methyltransferase (EC 2.1.1.163). Genes: menG (KSE_45100, E4NFL3)
  a 2-demethylmenaquinol + S-adenosyl-L-methionine = a menaquinol + S-adenosyl-L-homocysteine + H(+) [RHEA:42640]

Not placed at a step:
Member: futalosine hydrolase (EC 3.2.2.26). Genes: mqnB (KSE_44340, E4NFD7)
  futalosine + H2O = dehypoxanthine futalosine + hypoxanthine [RHEA:25904]
Member: aminodeoxyfutalosine synthase (EC 2.5.1.120). Genes: mqnE (KSE_33060, E4ND35)
  3-[(1-carboxyvinyl)-oxy]benzoate + S-adenosyl-L-methionine + H2O = 6-amino-6-deoxyfutalosine + hydrogencarbonate + L-methionine + H(+) [RHEA:33075]
Member: cyclic dehypoxanthinyl futalosine synthase (EC 1.21.98.1). Genes: mqnC (KSE_44990, E4NFK2)
  dehypoxanthine futalosine + S-adenosyl-L-methionine = cyclic dehypoxanthinylfutalosinate + 5'-deoxyadenosine + L-methionine + H(+) [RHEA:33083]
Member: 5,8-dihydroxy-2-naphthoate synthase (EC 4.1.99.29). Genes: mqnD (KSE_44330, E4NFD6)
  cyclic dehypoxanthinylfutalosinate = 1,4-dihydroxy-6-naphthoate + dihydroxyacetone [RHEA:33087]
Member: chorismate dehydratase (EC 4.2.1.151). Genes: mqnA (KSE_44970, E4NFK0)
  chorismate = 3-[(1-carboxyvinyl)-oxy]benzoate + H2O [RHEA:40051]
Other members. Genes: KSE_15460 (E4N842)

Pathway: menaquinone biosynthesis (quinol/quinone metabolism) in Kitasatospora setae KM-6054.
